AMP biosynthesis via salvage pathway in Cecembia calidifontis

Class: Purine metabolism. Proteins placed by automatic annotation (unreviewed entries).

Sub-pathway: AMP from ADP
Step 1 of 1: adenylate kinase (EC 2.7.4.3). Genes: adk (BC751_0294, A0A4Q7P4J6)
  AMP + ATP = 2 ADP [RHEA:12973]
